# Multi-process regulation > circadian clock system > transcriptional CCA1 coregulator (CSU4)

Organism: Zoysia japonica ssp. nagirizaki
Source: MapMan bin assignment (PLAZA 5.0)

Genes assigned to this bin (1):
- Zjn_sc00077.1.g00230.1.sm.mkhc

Identifier: 27.1.2
Parent bin: Multi-process regulation > circadian clock system
